Methionine biosynthesis in Globicatella sanguinis UMB0514

Genome GCF_002847845.2 (Bacilli); 3 of 10 orthologous groups present.

- ThrA, Homoserine dehydrogenase (COG0460; EC 1.1.1.3): CYJ72_RS08750 (WP_284629378.1, 397 aa)
  (1) L-homoserine + NAD(+) = L-aspartate 4-semialdehyde + NADH + H(+). (2) L-homoserine + NADP(+) = L-aspartate 4-semialdehyde + NADPH + H(+)
- MetE, Methionine synthase II (cobalamin-independent) (COG0620; EC 2.1.1.14): CYJ72_RS03310 (WP_284630455.1, 370 aa)
  5-methyltetrahydropteroyltri-L-glutamate + L-homocysteine = tetrahydropteroyltri-L-glutamate + L-methionine
- MetK, S-adenosylmethionine synthetase (COG0192; EC 2.5.1.6): CYJ72_RS04320 (WP_066126879.1, 394 aa)
  L-methionine + ATP + H2O = S-adenosyl-L-methionine + phosphate + diphosphate
Not found in this genome: MetA (COG1897), MetC (COG0626), MET2 (COG2021), MET17 (COG2873), MetH1 (COG0646), MetH2 (COG1410), MetK2 (COG1812)
